Organism: Merops nubicus. Proteins placed by automatic annotation (unreviewed entries).

Sub-pathway: (S)-allantoin from urate
Step 1 of 3: factor independent urate hydroxylase (EC 1.7.3.3). Genes: N331_02091 (A0A091QA95)
  urate + O2 + H2O = 5-hydroxyisourate + H2O2 [RHEA:21368]

Pathway: urate degradation (purine metabolism) in Merops nubicus.
